Riboflavin metabolism - Streptomyces roseirectus
KEGG pathway sroi00740
Organism: Streptomyces roseirectus (Prokaryotes > Bacteria > Actinomycetota > Streptomyces)
Projected from a reference pathway through KEGG orthologs, so not all of it need apply to this organism.
Class: Metabolism > Metabolism of cofactors and vitamins

Riboflavin biosynthesis, plants and bacteria, GTP => riboflavin/FMN/FAD (module M00125, partly present)
1. GTP => 2,5-Diamino-6-(5-phospho-D-ribosylamino)pyrimidin-4(3H)-one. GTP + 4 H2O <=> Formate + 2,5-Diamino-6-(5-phospho-D-ribosylamino)pyrimidin-4(3H)-one + 2 Orthophosphate (R00425, EC 3.5.4.25). Catalysed by GTP cyclohydrolase II: IAG44_21855, IAG44_35450, IAG44_03720, IAG44_12620, ribA (IAG44_06815); 3,4-dihydroxy 2-butanone 4-phosphate synthase / GTP cyclohydrolase II: IAG44_33345, ribA (IAG44_06815).
2. 2,5-Diamino-6-(5-phospho-D-ribosylamino)pyrimidin-4(3H)-one => 5-Amino-6-(5'-phosphoribosylamino)uracil. 2,5-Diamino-6-(5-phospho-D-ribosylamino)pyrimidin-4(3H)-one + H2O <=> 5-Amino-6-(5'-phosphoribosylamino)uracil + Ammonia (R03459, EC 3.5.4.26). Catalysed by diaminohydroxyphosphoribosylaminopyrimidine deaminase / 5-amino-6-(5-phosphoribosylamino)uracil reductase: ribD (IAG44_03745).
3. 5-Amino-6-(5'-phosphoribosylamino)uracil => 5-Amino-6-(5'-phospho-D-ribitylamino)uracil. 5-Amino-6-(5'-phospho-D-ribitylamino)uracil + NADP+ <=> 5-Amino-6-(5'-phosphoribosylamino)uracil + NADPH + H+ (R03458, EC 1.1.1.193). Catalysed by diaminohydroxyphosphoribosylaminopyrimidine deaminase / 5-amino-6-(5-phosphoribosylamino)uracil reductase: ribD.
4. 5-Amino-6-(5'-phospho-D-ribitylamino)uracil => 5-Amino-6-(1-D-ribitylamino)uracil. Reaction R07280. No gene is listed for this step.
5. New starting compound: D-Ribulose 5-phosphate => L-3,4-Dihydroxybutan-2-one 4-phosphate. D-Ribulose 5-phosphate <=> L-3,4-Dihydroxybutan-2-one 4-phosphate + Formate (R07281, EC 4.1.99.12). Catalysed by 3,4-dihydroxy 2-butanone 4-phosphate synthase / GTP cyclohydrolase II: IAG44_33345, ribA.
6. 5-Amino-6-(1-D-ribitylamino)uracil + L-3,4-Dihydroxybutan-2-one 4-phosphate => 6,7-Dimethyl-8-(D-ribityl)lumazine. 5-Amino-6-(1-D-ribitylamino)uracil + L-3,4-Dihydroxybutan-2-one 4-phosphate <=> 6,7-Dimethyl-8-(D-ribityl)lumazine + 2 H2O + Orthophosphate (R04457, EC 2.5.1.78). Catalysed by 6,7-dimethyl-8-ribityllumazine synthase: IAG44_33350.
7. 6,7-Dimethyl-8-(D-ribityl)lumazine => Riboflavin. 2 6,7-Dimethyl-8-(D-ribityl)lumazine <=> Riboflavin + 5-Amino-6-(1-D-ribitylamino)uracil (R00066, EC 2.5.1.9). Catalysed by riboflavin synthase: IAG44_33335.
8. Riboflavin => FMN. ATP + Riboflavin <=> ADP + FMN (R00549, EC 2.7.1.26). Catalysed by riboflavin kinase / FMN adenylyltransferase: IAG44_10590.
9. FMN => FAD. ATP + FMN <=> Diphosphate + FAD (R00161, EC 2.7.7.2). Catalysed by riboflavin kinase / FMN adenylyltransferase: IAG44_10590.

Further reactions
  Dimethylallyl phosphate + Reduced FMN => Prenylated FMNH2. Dimethylallyl phosphate + Reduced FMN <=> Prenylated FMNH2 + Orthophosphate (R11225, EC 2.5.1.129). Catalysed by flavin prenyltransferase: IAG44_16755, IAG44_00890.
  FMN => Reduced FMN. Reduced FMN + NADP+ <=> FMN + NADPH + H+ (R05706, EC 1.5.1.38). Catalysed by FMN reductase: IAG44_16880, ssuE (IAG44_40595).
